NAD(+) biosynthesis in Levilinea saccharolytica

Class: Cofactor biosynthesis. Proteins placed by automatic annotation (unreviewed entries).

Sub-pathway: deamido-NAD(+) from nicotinate D-ribonucleotide
Step 1 of 1: nicotinate-nucleotide adenylyltransferase (EC 2.7.7.18). Genes: nadD (ADN01_14715, A0A0P6XFM5)
  nicotinate beta-D-ribonucleotide + ATP + H(+) = deamido-NAD(+) + diphosphate [RHEA:22860]

Sub-pathway: NAD(+) from deamido-NAD(+) (ammonia route)
Step 1 of 1: NAD(+) synthase (EC 6.3.1.5). Genes: nadE (ADN01_04435, A0A0M8JQT1)
  deamido-NAD(+) + NH4(+) + ATP = AMP + diphosphate + NAD(+) + H(+) [RHEA:21188]
